Pathway: Insulin signaling pathway - Opisthocomus hoazin (hoatzin)
KEGG pathway oha04910
Organism: Opisthocomus hoazin (hoatzin) (Eukaryotes > Animals > Birds > other Neoaves)
Genes are placed on KEGG's reference pathway by orthology. The organism may not use every step.
Class: Organismal Systems > Endocrine system

Interactions and regulation (reference wiring, genes placed by orthology)
  INS activates INSR.
  INSR activates IRS1/IRS4 by phosphorylation.
  IRS1/IRS4 activates PIK3CD group (PIK3CD, PIK3CA, PIK3CB, PIK3R1, PIK3R2, PIK3R3).
  PIK3CD group activates PRKCZ and PDPK1 via Phosphatidylinositol-3,4,5-trisphosphate.
  PDPK1 activates AKT1/AKT3/AKT2 by phosphorylation.
  PDPK1 activates PRKCZ by phosphorylation.
  AKT1/AKT3/AKT2 activates PDE3B by phosphorylation.
  AKT1/AKT3/AKT2 inhibits GSK3B by phosphorylation.
  AKT1/AKT3/AKT2 acts indirectly on PPP1CB group (PPP1CB, PPP1CC, PPP1R3D, PPP1R3C, PPP1R3B, PPP1R3A, 104333233 [PPP1R3]).
  GSK3B inhibits GYS2 by phosphorylation.
  GYS2 activates Starch.
  PPP1CB group inhibits PHKG1 group (PHKG1, CALM2, CALM1, CALML4, PHKA1, PHKA2, PHKB, 104334817 [CALM]) by dephosphorylation.
  PPP1CB group activates GYS2 by dephosphorylation.
  PHKG1 group activates PYGL/PYGB by phosphorylation.
  PYGL/PYGB inhibits Starch.
  PDE3B inhibits 3',5'-Cyclic AMP.
  3',5'-Cyclic AMP activates PRKACB group (PRKACB, PRKAR2B, PRKAR1B, PRKAR2A, PRKAR1A).

Genes
  INS (104330120): insulin [K04526]
  INSR (104328943): LOW QUALITY PROTEIN: insulin receptor [K04527; EC 2.7.10.1]
  IRS1 (104337997): LOW QUALITY PROTEIN: insulin receptor substrate 1 [K16172]
  IRS4 (104339082): insulin receptor substrate 4 [K07187]
  PIK3R1 (104330905): phosphatidylinositol 3-kinase regulatory subunit alpha isoform X1 [K02649]
  PIK3R2 (104339461): LOW QUALITY PROTEIN: phosphatidylinositol 3-kinase regulatory subunit beta [K02649]
  PIK3R3 (104339506): phosphatidylinositol 3-kinase regulatory subunit gamma [K02649]
  PIK3CD (104332891): phosphatidylinositol 4,5-bisphosphate 3-kinase catalytic subunit delta isoform [K00922; EC 2.7.1.153]
  PIK3CA (104334418): phosphatidylinositol 4,5-bisphosphate 3-kinase catalytic subunit alpha isoform [K00922; EC 2.7.1.153]
  PIK3CB (104335409): phosphatidylinositol 4,5-bisphosphate 3-kinase catalytic subunit beta isoform [K00922; EC 2.7.1.153]
  PDPK1 (104336152): 3-phosphoinositide-dependent protein kinase 1 [K06276; EC 2.7.11.1]
  AKT1 (104335294): RAC-alpha serine/threonine-protein kinase [K04456; EC 2.7.11.1]
  AKT3 (104336332): RAC-gamma serine/threonine-protein kinase isoform X1 [K04456; EC 2.7.11.1]
  AKT2 (104336356): RAC-beta serine/threonine-protein kinase isoform X1 [K04456; EC 2.7.11.1]
  GSK3B (104336035): glycogen synthase kinase-3 beta [K03083; EC 2.7.11.26]
  GYS2 (104335268): glycogen [starch] synthase, liver isoform X1 [K00693; EC 2.4.1.11]
  PPP1CB (104326662): serine/threonine-protein phosphatase PP1-beta catalytic subunit [K06269; EC 3.1.3.16]
  PPP1CC (104335848): LOW QUALITY PROTEIN: serine/threonine-protein phosphatase PP1-gamma catalytic subunit [K06269; EC 3.1.3.16]
  PPP1R3D (104328801): protein phosphatase 1 regulatory subunit 3D [K07189]
  PPP1R3C (104330447): protein phosphatase 1 regulatory subunit 3C [K07189]
  PPP1R3B (104331625): protein phosphatase 1 regulatory subunit 3B [K07189]
  104333233: protein phosphatase 1 regulatory subunit 3C-B-like [K07189]
  PPP1R3A (104337497): protein phosphatase 1 regulatory subunit 3A [K07189]
  PHKG1 (104329392): LOW QUALITY PROTEIN: phosphorylase b kinase gamma catalytic chain, skeletal muscle/heart isoform [K00871; EC 2.7.11.19]
  PHKA1 (104327370): LOW QUALITY PROTEIN: phosphorylase b kinase regulatory subunit alpha, skeletal muscle isoform [K07190]
  PHKA2 (104334978): phosphorylase b kinase regulatory subunit alpha, liver isoform [K07190]
  PHKB (104335389): phosphorylase b kinase regulatory subunit beta [K07190]
  CALM2 (104326680): calmodulin-A [K02183]
  CALM1 (104331540): calmodulin [K02183]
  CALML4 (104333273): calmodulin-like protein 4 [K02183]
  104334817: calmodulin, striated muscle [K02183]
  PYGL (104327395): glycogen phosphorylase, liver form [K00688; EC 2.4.1.1]
  PYGB (104334337): glycogen phosphorylase, brain form [K00688; EC 2.4.1.1]
  PDE3B (104330139): cGMP-inhibited 3',5'-cyclic phosphodiesterase [K13296; EC 3.1.4.17]
  PRKACB (104338831): cAMP-dependent protein kinase catalytic subunit beta isoform X1 [K04345; EC 2.7.11.11]
  PRKAR2B (104328743): cAMP-dependent protein kinase type II-beta regulatory subunit [K04739]
  PRKAR1B (104329084): cAMP-dependent protein kinase type I-beta regulatory subunit [K04739]
  PRKAR2A (104331359): cAMP-dependent protein kinase type II-alpha regulatory subunit [K04739]
  PRKAR1A (104335923): cAMP-dependent protein kinase type I-alpha regulatory subunit [K04739]
  PRKCZ (104329331): protein kinase [K18952; EC 2.7.11.13]
